Protein modification > S-glutathionylation
Asparagus officinalis, MapMan bin assignment (PLAZA 5.0)

Identifier: 18.8
Parent bin: Protein modification
Child terms with annotated genes: Protein modification > S-glutathionylation > glutaredoxin (13)

Protein modification > S-glutathionylation > glutaredoxin (13):
evm.TU.AsparagusV1_02.2081.V1.1 evm.TU.AsparagusV1_02.2082.V1.1 evm.TU.AsparagusV1_02.2083.V1.1 evm.TU.AsparagusV1_04.3375.V1.1 evm.TU.AsparagusV1_05.3508.V1.1 evm.TU.AsparagusV1_06.552.V1.1 evm.TU.AsparagusV1_07.1523.V1.1 evm.TU.AsparagusV1_07.1940.V1.1 evm.TU.AsparagusV1_08.3100.V1.1 evm.TU.AsparagusV1_08.3101.V1.1 evm.TU.AsparagusV1_08.3103.V1.1 evm.TU.AsparagusV1_08.3120.V1.1 evm.TU.AsparagusV1_10.1951.V1.1
